Archaeosine-tRNA biosynthesis in Methanococcus vannielii SB

Class: tRNA modification. Proteins placed by automatic annotation (unreviewed entries).

Other members. Genes: Mevan_0907 (A6UQP0)
